NAD salvage pathway II (PNC IV cycle) in Chlorella ohadii
Subsystem of Chlorella Ohadii GEM (fayazsoleymani/c_ohadii_GEM), a genome-scale metabolic model of Chlorella ohadii. It holds 3 reactions and 3 genes.
The model file names no subsystems; reactions are grouped by the subsystem or pathway that their identifiers have in BiGG, VMH, KEGG or MetaCyc, so a group may be only a fragment of its pathway.

- cytidine [cytoplasm] + H2O [cytoplasm] + 3.37938e-05 prot_KAI7843054.1 [0] -> cytosine [cytoplasm] + D-Ribofuranose [cytoplasm]. cytidine nucleosidase (EC 3.2.2.3), encoded by KAI7845743.1. KEGG R02137.
- 2 H+ [extracellular] + H2O [extracellular] + N-carbamoylputrescine [extracellular] + 3.63356e-05 prot_KAI7837968.1 [0] -> ammonium [extracellular] + CO2 [extracellular] + putrescine [extracellular]. N-carbamoylputrescine amidohydrolase;N-carbamolyputrescine amidohydrolase (EC 3.5.1.53), encoded by KAI7845119.1. KEGG R01152.
- glycine [cytoplasm] + oxygen [cytoplasm] + H2O [cytoplasm] + 8.11747e-06 prot_KAI7836039.1 [0] -> ammonium [cytoplasm] + glyoxylate [cytoplasm] + hydrogen peroxide [cytoplasm]. glycine oxidase/deaminase (EC 1.4.3.3, 1.4.3.19), encoded by KAI7841247.1. KEGG R00366.

Genes: KAI7845743.1, KAI7845119.1, KAI7841247.1